# Cobalamin transport and metabolism - Mycobacterium branderi
KEGG pathway mbrd04980
Organism: Mycobacterium branderi (Prokaryotes > Bacteria > Actinomycetota > Mycobacterium)
Genes are placed on KEGG's reference pathway by orthology. The organism may not use every step.
Class: Organismal Systems > Digestive system

Interactions and regulation (reference wiring, genes placed by orthology):
  Key: -> activation, -| inhibition, => induced expression, =| repressed expression, --- binding, -+- dissociation, ..> indirect effect, -/- lost interaction, ... state change.
  MBRA_30990 [MMAB] -> Cob(II)alamin (binding/association)
  Cobamide coenzyme -> mutB/mutA
  Cobamide coenzyme --- MBRA_42110 [MMAA]/MBRA_22940 [MMAA]
  MBRA_42110 [MMAA]/MBRA_22940 [MMAA] --- mutB/mutA

Genes:
  MBRA_30990: cob(I)yrinic acid a,c-diamide adenosyltransferase [K00798; EC 2.5.1.17]
  MBRA_42110: putative GTPase [K07588; EC 3.6.5.-]
  MBRA_22940: LAO/AO transport system ATPase [K07588; EC 3.6.5.-]
  mutB (MBRA_42120): putative methylmalonyl-CoA mutase large subunit [K01847; EC 5.4.99.2]
  mutA (MBRA_42130): putative methylmalonyl-CoA mutase small subunit [K01847; EC 5.4.99.2]
  metH (MBRA_36940): methionine synthase [K00548; EC 2.1.1.13]
